One subsystem of EMBL GEMs Methylophaga muralis Bur 1, a genome-scale metabolic model of Methylophaga muralis Bur 1: 5 reactions and 5 genes.
The model file names no subsystems; reactions are grouped by the subsystem or pathway that their identifiers have in BiGG, VMH, KEGG or MetaCyc, so a group may be only a fragment of its pathway.

reaction | equation | compartment | EC | gene rule | PMID
Alanine racemase | L-Alanine ⇌ D-Alanine | cytosol | 5.1.1.1 | WP_069296738.1 | -
L-alanine transaminase | 2-Oxoglutarate + L-Alanine ⇌ L-Glutamate + Pyruvate | cytosol | 2.6.1.2 | WP_069295951.1 | -
Aspartate transaminase | 2-Oxoglutarate + L-Aspartate ⇌ L-Glutamate + Oxaloacetate | cytosol | 2.6.1.1 | WP_069296576.1 | -
Asparagine synthase (glutamine-hydrolysing) | L-Aspartate + ATP + L-Glutamine + H2O → AMP + L-Asparagine + L-Glutamate + H+ + Diphosphate | cytosol | 6.3.5.4 | WP_069295875.1 | -
L-aspartate oxidase | L-Aspartate + H2O + O2 → Hydrogen peroxide + Ammonium + Oxaloacetate | cytosol | 1.4.3.2 | WP_069296221.1 | -

Subsystem: Alanine and Aspartate Metabolism